# Protein biosynthesis > ribosome biogenesis > rRNA biosynthesis > rRNA transcription > rDNA transcriptional regulator (NOF1)

Organism: Prasinoderma coloniale
Source: MapMan bin assignment (PLAZA 5.0)

Genes assigned to this bin (1):
- PRCOL_00003641

Identifier: 17.1.1.1.2
Parent bin: Protein biosynthesis > ribosome biogenesis > rRNA biosynthesis > rRNA transcription
